Organism: Halococcus hamelinensis 100A6. Proteins placed by automatic annotation (unreviewed entries).

Sub-pathway: chorismate from D-erythrose 4-phosphate and phosphoenolpyruvate
Step 4 of 7: shikimate dehydrogenase (NADP(+)) (EC 1.1.1.25). Genes: aroE (C447_11920, M0LWY3)
  shikimate + NADP(+) = 3-dehydroshikimate + NADPH + H(+) [RHEA:17737]
Step 5 of 7: shikimate kinase (EC 2.7.1.71). Genes: aroK (C447_11950, M0LZ97)
  shikimate + ATP = 3-phosphoshikimate + ADP + H(+) [RHEA:13121]
Step 6 of 7: 3-phosphoshikimate 1-carboxyvinyltransferase (EC 2.5.1.19). Genes: aroA (C447_09652, M0LY83)
  3-phosphoshikimate + phosphoenolpyruvate = 5-O-(1-carboxyvinyl)-3-phosphoshikimate + phosphate [RHEA:21256]
Step 7 of 7: chorismate synthase (EC 4.2.3.5). Genes: aroC (C447_09637, M0LZ19)
  5-O-(1-carboxyvinyl)-3-phosphoshikimate = chorismate + phosphate [RHEA:21020]

Pathway: chorismate biosynthesis (metabolic intermediate biosynthesis) in Halococcus hamelinensis 100A6.
